Organism: Halobacillus trueperi. Proteins placed by automatic annotation (unreviewed entries).

Sub-pathway: 7,8-dihydroneopterin triphosphate from GTP
Step 1 of 1: GTP cyclohydrolase I (EC 3.5.4.16). Genes: folE2 (DYE48_08560, A0A3E0J9I6)
  GTP + H2O = 7,8-dihydroneopterin 3'-triphosphate + formate + H(+) [RHEA:17473]

Pathway: 7,8-dihydroneopterin triphosphate biosynthesis (cofactor biosynthesis) in Halobacillus trueperi.
